Phenylacetate degradation in Duganella sacchari

Class: Aromatic compound metabolism. Proteins placed by automatic annotation (unreviewed entries).

Member: phenylacetate--CoA ligase (EC 6.2.1.30). Genes: SAMN05192549_106385 (A0A1M7Q9P9)
  2-phenylacetate + ATP + CoA = phenylacetyl-CoA + AMP + diphosphate [RHEA:20956]
